Thiamine metabolism - Priestia aryabhattai
KEGG pathway parh00730
Organism: Priestia aryabhattai (Prokaryotes > Bacteria > Bacilli > Priestia)
Genes are placed on KEGG's reference pathway by orthology. The organism may not use every step.
Only part of this genome's gene assignments is listed here.
Class: Metabolism > Metabolism of cofactors and vitamins

## Reactions
- Adenylyl-[sulfur-carrier protein] => Thiocarboxy-[sulfur-carrier protein]. [Enzyme]-S-sulfanylcysteine + Adenylyl-[sulfur-carrier protein] + Reduced acceptor <=> AMP + Thiocarboxy-[sulfur-carrier protein] + [Enzyme]-cysteine + Acceptor (R07461, EC 2.8.1.4). Catalysed by tRNA uracil 4-sulfurtransferase: thiI (I5S86_02985).
- Aminoimidazole ribotide => 4-Amino-2-methyl-5-(phosphooxymethyl)pyrimidine. Aminoimidazole ribotide + S-Adenosyl-L-methionine <=> 4-Amino-2-methyl-5-(phosphooxymethyl)pyrimidine + 5'-Deoxyadenosine + L-Methionine + Formate + CO (R03472, EC 4.1.99.17). Catalysed by phosphomethylpyrimidine synthase: thiC (I5S86_26275).
- Thiamin monophosphate => Thiamin diphosphate. ATP + Thiamin monophosphate <=> ADP + Thiamin diphosphate (R00617, EC 2.7.4.16). Catalysed by thiamine-monophosphate kinase: thiL (I5S86_03745).
- Glycine => Iminoglycine. Glycine + Oxygen <=> Iminoglycine + Hydrogen peroxide (R07463, EC 1.4.3.19). Catalysed by glycine oxidase: thiO (I5S86_25440).
- Thiamin monophosphate => Thiamine. Thiamin monophosphate + H2O <=> Thiamine + Orthophosphate (R02135, EC 3.1.3.100). Catalysed by ribosome biogenesis GTPase / thiamine phosphate phosphatase: rsgA (I5S86_26175).
- Thiamin diphosphate => Thiamin monophosphate. Thiamin diphosphate + H2O <=> Thiamin monophosphate + Orthophosphate (R00615, EC 3.6.1.-). Catalysed by ribosome biogenesis GTPase / thiamine phosphate phosphatase: rsgA.
- Thiamin diphosphate => Thiamin triphosphate. Thiamin diphosphate + ADP <=> Thiamin triphosphate + AMP (R11319, EC 2.7.4.3). Catalysed by adenylate kinase: adk (I5S86_23245).
- D-Glyceraldehyde 3-phosphate + Pyruvate => 1-Deoxy-D-xylulose 5-phosphate. Pyruvate + D-Glyceraldehyde 3-phosphate <=> 1-Deoxy-D-xylulose 5-phosphate + CO2 (R05636, EC 2.2.1.7). Catalysed by 1-deoxy-D-xylulose-5-phosphate synthase: dxs (I5S86_03780).
- [Enzyme]-cysteine + L-Cysteine => [Enzyme]-S-sulfanylcysteine. [Enzyme]-cysteine + L-Cysteine <=> [Enzyme]-S-sulfanylcysteine + L-Alanine (R07460, EC 2.8.1.7). Catalysed by cysteine desulfurase: I5S86_16955, I5S86_24390.
